Arginine biosynthesis - Neopusillimonas aromaticivorans
KEGG pathway narm00220
Organism: Neopusillimonas aromaticivorans (Prokaryotes > Bacteria > Betaproteobacteria > Neopusillimonas)
The steps and any description are KEGG's general ones. This genome's genes are matched to them by orthology.
Only part of this genome's gene assignments is listed here.
Class: Metabolism > Amino acid metabolism

[Ornithine biosynthesis, glutamate => ornithine (module M00028, partly present)]
(1) L-Glutamate => N-Acetyl-L-glutamate. Acetyl-CoA + L-Glutamate <=> CoA + N-Acetyl-L-glutamate (R00259, EC 2.3.1.1). Catalysed by glutamate N-acetyltransferase / amino-acid N-acetyltransferase: argJ (N7E01_11210).
(2) N-Acetyl-L-glutamate => N-Acetyl-L-glutamate 5-phosphate. ATP + N-Acetyl-L-glutamate <=> ADP + N-Acetyl-L-glutamate 5-phosphate (R02649, EC 2.7.2.8). Catalysed by acetylglutamate kinase: argB (N7E01_10805).
(3) N-Acetyl-L-glutamate 5-phosphate => N-Acetyl-L-glutamate 5-semialdehyde. Reaction R03443.
(4) N-Acetyl-L-glutamate 5-semialdehyde => N-Acetylornithine. Reaction R02283.
(5) N-Acetylornithine <=> L-Ornithine. N-Acetylornithine + L-Glutamate <=> L-Ornithine + N-Acetyl-L-glutamate (R02282, EC 2.3.1.35). Catalysed by glutamate N-acetyltransferase / amino-acid N-acetyltransferase: argJ.

[Further reactions]
* N-(L-Arginino)succinate => L-Arginine + Fumarate. N-(L-Arginino)succinate <=> Fumarate + L-Arginine (R01086, EC 4.3.2.1). Catalysed by argininosuccinate lyase: argH (N7E01_18030).
* Ammonia => L-Glutamine. ATP + L-Glutamate + Ammonia <=> ADP + Orthophosphate + L-Glutamine (R00253, EC 6.3.1.2). Catalysed by glutamine synthetase: glnA (N7E01_17330).
* L-Glutamine => Carbamoyl phosphate. 2 ATP + L-Glutamine + HCO3- + H2O <=> 2 ADP + Orthophosphate + L-Glutamate + Carbamoyl phosphate (R00575, EC 6.3.5.5). Catalysed by carbamoyl-phosphate synthase large subunit: carB (N7E01_02895).
* L-Glutamate <=> Ammonia. L-Glutamate + NADP+ + H2O <=> 2-Oxoglutarate + Ammonia + NADPH + H+ (R00248, EC 1.4.1.4). Catalysed by glutamate dehydrogenase (NADP+): gdhA (N7E01_15710).
* L-Glutamine => Ammonia. L-Glutamine + H2O <=> L-Glutamate + Ammonia (R00256, EC 6.3.5.5). Catalysed by carbamoyl-phosphate synthase large subunit: carB.
